MapMan bin: Protein homeostasis > proteolysis > metallopeptidase activities > M16 families > peptidase (Nardilysin-like)
Species: Amborella trichopoda
Database: MapMan bin assignment (PLAZA 5.0)
Identifier: 19.4.5.4.2
Parent bin: Protein homeostasis > proteolysis > metallopeptidase activities > M16 families

Genes assigned to this bin (5):
- ATR0020G001
- ATR1127G095
- ATR0332G050
- ATR0332G087
- ATR0332G094
